Pathway: Integrin signaling - Oncorhynchus clarkii lewisi (westslope cutthroat trout)
KEGG pathway ocla04518
Organism: Oncorhynchus clarkii lewisi (westslope cutthroat trout) (Eukaryotes > Animals > Fishes > other Teleostei)
Derived from the reference map by orthology, which does not show that the pathway is active here.

Interactions and regulation (reference wiring, genes placed by orthology)
* Key: -> activation, -| inhibition, => induced expression, =| repressed expression, --- binding, -+- dissociation, ..> indirect effect, -/- lost interaction, ... state change.
* lamb4 group (lamb4, lama2, lamc2, 139409644 [LAMC3], 139367029 [LAMA1_2], 139420193 [LAMA1_2], 139370816 [LAMB3]) -> the complex of 139367245 [ITGB1] group (139367245 [ITGB1], 139376028 [ITGB1], 139386496 [ITGB1], 139420413 [ITGB1]) + itga3b/139421072 [ITGA3]
* 139366179 [VCAM1] group (139366179 [VCAM1], 139366519 [VCAM1], 139375843 [VCAM1], 139409038 [VCAM1]) -> the complex of 139376870 [ITGA9]/139381458 [ITGA9] + 139367245 [ITGB1] group
* fn1a/139412807 [FN1] -> the complex of 139367245 [ITGB1] group + 139368516 [ITGA5] group (139368516 [ITGA5], 139370732 [ITGA5], 139413818 [ITGA5], 139416712 [ITGA5])
* fn1a/139412807 [FN1] -> the complex of 139380981 [ITGAV]/139404906 [ITGAV]/139405532 [ITGAV] + 139367245 [ITGB1] group
* col1a1b group (col1a1b, col4a4, col4a3, col6a2, col6a1, col9a1b, 139364584 [COL1A], 139373782 [COL1A], 139381400 [COL1A], 139392337 [COL1A], 139421079 [COL1A], 139402212 [COL2A], 139376714 [COL4A], 139378814 [COL4A], 139378815 [COL4A], 139380657 [COL4A], 139380658 [COL4A], 139387545 [COL4A], 139404200 [COL4A], 139404215 [COL4A], 139415894 [COL4A], 139415895 [COL4A], 139380209 [COL6A], 139380400 [COL6A], 139380933 [COL6A], 139386620 [COL6A], 139386827 [COL6A], 139387371 [COL6A], 139396272 [COL6A], 139396590 [COL6A], 139397341 [COL6A], 139401495 [COL6A], 139420335 [COL6A], 139420341 [COL6A], 139420348 [COL6A], 139420353 [COL6A], 139420360 [COL6A], 139368774 [COL9A], 139370398 [COL9A], 139372347 [COL9A], 139373703 [COL9A], 139391898 [COL9A], 139391921 [COL9A], 139396368 [COL9A], 139396827 [COL9A], 139416290 [COL9A], 139418155 [COL9A], 139424587 [COL9A]) -> the complex of 139367245 [ITGB1] group + 139408893 [ITGA1]/139422752 [ITGA1]
* lamb4 group -> the complex of 139367245 [ITGB1] group + 139408893 [ITGA1]/139422752 [ITGA1]
* col1a1b group -> the complex of 139408895 [ITGA2]/139421880 [ITGA2] + 139367245 [ITGB1] group
* lamb4 group -> the complex of 139408895 [ITGA2]/139421880 [ITGA2] + 139367245 [ITGB1] group
* comp group (comp, 139373538 [THBS2S], 139376892 [THBS2S], 139381332 [THBS2S], 139381962 [THBS2S], 139391666 [THBS2S], 139391731 [THBS2S], 139408875 [THBS2S], 139411007 [THBS2S], 139411368 [THBS2S], 139422780 [THBS2S], 139424557 [THBS2S], 139375245 [THBS1], 139384062 [THBS1], 139407397 [THBS1], 139414907 [THBS1]) -> the complex of 139367245 [ITGB1] group + itga3b/139421072 [ITGA3]
* lamb4 group -> the complex of 139367245 [ITGB1] group + itga6a group (itga6a, 139366435 [ITGA6], 139376283 [ITGA6], 139380447 [ITGA6], 139386598 [ITGA6])
* tnr/tnca/139373468 [TN] -> the complex of 139376870 [ITGA9]/139381458 [ITGA9] + 139367245 [ITGB1] group
* 139366179 [VCAM1] group -> the complex of 139367245 [ITGB1] group + itga4/139401692 [ITGA4]/139413135 [ITGA4]
* 139385097 [CDH1]/139411380 [CDH1]/139411381 [CDH1] -> the complex of 139382397 [ITGAE] + itgb7/139413519 [ITGB7]/139416875 [ITGB7]
* 139415796 [FGA]/139379130 [FGB] -> the complex of itgam.3 + 139380378 [ITGB2]/139396614 [ITGB2]
* fn1a/139412807 [FN1] -> the complex of 139391708 [ITGA8]/139424511 [ITGA8] + 139367245 [ITGB1] group
* tnr/tnca/139373468 [TN] -> the complex of 139391708 [ITGA8]/139424511 [ITGA8] + 139367245 [ITGB1] group
* 139403843 [FBN1]/139403872 [FBN1] -> the complex of 139367245 [ITGB1] group + 139368516 [ITGA5] group
* comp group -> the complex of 139367245 [ITGB1] group + 139368516 [ITGA5] group
* fn1a/139412807 [FN1] -> the complex of 139380981 [ITGAV]/139404906 [ITGAV]/139405532 [ITGAV] + 139364650 [ITGB3]/139368210 [ITGB3]/139422198 [ITGB3]
* vwf -> the complex of 139380981 [ITGAV]/139404906 [ITGAV]/139405532 [ITGAV] + 139364650 [ITGB3]/139368210 [ITGB3]/139422198 [ITGB3]
* col1a1b group -> the complex of itga10/139388381 [ITGA10] + 139367245 [ITGB1] group
* col1a1b group -> the complex of itga11b/139403924 [ITGA11]/139411725 [ITGA11] + 139367245 [ITGB1] group
* lamb4 group -> the complex of 139367245 [ITGB1] group + 139371446 [ITGA7]/139413874 [ITGA7]
* lamb4 group -> the complex of itga6a group + 139367917 [ITGB4]/139376642 [ITGB4]
* fn1a/139412807 [FN1] -> the complex of itga4/139401692 [ITGA4]/139413135 [ITGA4] + itgb7/139413519 [ITGB7]/139416875 [ITGB7]
* fn1a/139412807 [FN1] -> the complex of 139367245 [ITGB1] group + itga4/139401692 [ITGA4]/139413135 [ITGA4]
* comp group -> the complex of 139367245 [ITGB1] group + itga4/139401692 [ITGA4]/139413135 [ITGA4]
* 139366179 [VCAM1] group -> the complex of itga4/139401692 [ITGA4]/139413135 [ITGA4] + itgb7/139413519 [ITGB7]/139416875 [ITGB7]
* 139415796 [FGA]/139379130 [FGB] -> 139380378 [ITGB2]/139396614 [ITGB2]
* 139366179 [VCAM1] group -> 139380378 [ITGB2]/139396614 [ITGB2]
* 139415796 [FGA]/139379130 [FGB] -> 139380378 [ITGB2]/139396614 [ITGB2]
* frem2a/frem1b/139386133 [FREM1_2] -> the complex of 139391708 [ITGA8]/139424511 [ITGA8] + 139367245 [ITGB1] group
* fn1a/139412807 [FN1] -> the complex of itga2b + 139364650 [ITGB3]/139368210 [ITGB3]/139422198 [ITGB3]
* vwf -> the complex of itga2b + 139364650 [ITGB3]/139368210 [ITGB3]/139422198 [ITGB3]
* comp group -> the complex of itga2b + 139364650 [ITGB3]/139368210 [ITGB3]/139422198 [ITGB3]
* 139415796 [FGA]/139379130 [FGB] -> the complex of itga2b + 139364650 [ITGB3]/139368210 [ITGB3]/139422198 [ITGB3]
* comp group -> the complex of 139380981 [ITGAV]/139404906 [ITGAV]/139405532 [ITGAV] + 139364650 [ITGB3]/139368210 [ITGB3]/139422198 [ITGB3]
* 139415796 [FGA]/139379130 [FGB] -> the complex of 139380981 [ITGAV]/139404906 [ITGAV]/139405532 [ITGAV] + 139364650 [ITGB3]/139368210 [ITGB3]/139422198 [ITGB3]
* tgfb1a -> the complex of 139380981 [ITGAV]/139404906 [ITGAV]/139405532 [ITGAV] + 139380855 [ITGB5]/139400740 [ITGB5]
* fn1a/139412807 [FN1] -> 139380378 [ITGB2]/139396614 [ITGB2]
* fn1a/139412807 [FN1] -> the complex of 139373207 [ITGB6]/139413028 [ITGB6] + 139380981 [ITGAV]/139404906 [ITGAV]/139405532 [ITGAV]
* tnr/tnca/139373468 [TN] -> the complex of 139373207 [ITGB6]/139413028 [ITGB6] + 139380981 [ITGAV]/139404906 [ITGAV]/139405532 [ITGAV]
* fn1a/139412807 [FN1] -> the complex of itgb8/139392095 [ITGB8] + 139380981 [ITGAV]/139404906 [ITGAV]/139405532 [ITGAV]
* tgfb1a -> the complex of 139373207 [ITGB6]/139413028 [ITGB6] + 139380981 [ITGAV]/139404906 [ITGAV]/139405532 [ITGAV]
* tgfb1a -> the complex of itgb8/139392095 [ITGB8] + 139380981 [ITGAV]/139404906 [ITGAV]/139405532 [ITGAV]
* col4a4 group (col1a1b, col4a4, col4a3, col6a2, col6a1, col9a1b, comp, frem2a, frem1b, lamb4, fn1a, lama2, tnr, tnca, lamc2, tgfb1a, vwf, 139409644 [LAMC3], 139364584 [COL1A], 139373782 [COL1A], 139381400 [COL1A], 139392337 [COL1A], 139421079 [COL1A], 139402212 [COL2A], 139376714 [COL4A], 139378814 [COL4A], 139378815 [COL4A], 139380657 [COL4A], 139380658 [COL4A], 139387545 [COL4A], 139404200 [COL4A], 139404215 [COL4A], 139415894 [COL4A], 139415895 [COL4A], 139380209 [COL6A], 139380400 [COL6A], 139380933 [COL6A], 139386620 [COL6A], 139386827 [COL6A], 139387371 [COL6A], 139396272 [COL6A], 139396590 [COL6A], 139397341 [COL6A], 139401495 [COL6A], 139420335 [COL6A], 139420341 [COL6A], 139420348 [COL6A], 139420353 [COL6A], 139420360 [COL6A], 139368774 [COL9A], 139370398 [COL9A], 139372347 [COL9A], 139373703 [COL9A], 139391898 [COL9A], 139391921 [COL9A], 139396368 [COL9A], 139396827 [COL9A], 139416290 [COL9A], 139418155 [COL9A], 139424587 [COL9A], 139373538 [THBS2S], 139376892 [THBS2S], 139381332 [THBS2S], 139381962 [THBS2S], 139391666 [THBS2S], 139391731 [THBS2S], 139408875 [THBS2S], 139411007 [THBS2S], 139411368 [THBS2S], 139422780 [THBS2S], 139424557 [THBS2S], 139386133 [FREM1_2], 139403843 [FBN1], 139403872 [FBN1], 139415796 [FGA], 139379130 [FGB], 139412807 [FN1], 139367029 [LAMA1_2], 139420193 [LAMA1_2], 139373468 [TN], 139370816 [LAMB3], 139375245 [THBS1], 139384062 [THBS1], 139407397 [THBS1], 139414907 [THBS1], 139366179 [VCAM1], 139366519 [VCAM1], 139375843 [VCAM1], 139409038 [VCAM1], 139385097 [CDH1], 139411380 [CDH1], 139411381 [CDH1]) -> the complex of itgb7 group (itgb7, itgb8, 139367245 [ITGB1], 139376028 [ITGB1], 139386496 [ITGB1], 139420413 [ITGB1], 139380378 [ITGB2], 139396614 [ITGB2], 139364650 [ITGB3], 139368210 [ITGB3], 139422198 [ITGB3], 139367917 [ITGB4], 139376642 [ITGB4], 139380855 [ITGB5], 139400740 [ITGB5], 139373207 [ITGB6], 139413028 [ITGB6], 139413519 [ITGB7], 139416875 [ITGB7], 139392095 [ITGB8]) + itga11b group (itga11b, itga6a, itga2b, itga3b, itga4, itgam.3, itga10, 139403924 [ITGA11], 139411725 [ITGA11], 139366435 [ITGA6], 139376283 [ITGA6], 139380447 [ITGA6], 139386598 [ITGA6], 139408893 [ITGA1], 139422752 [ITGA1], 139408895 [ITGA2], 139421880 [ITGA2], 139421072 [ITGA3], 139401692 [ITGA4], 139413135 [ITGA4], 139368516 [ITGA5], 139370732 [ITGA5], 139413818 [ITGA5], 139416712 [ITGA5], 139371446 [ITGA7], 139413874 [ITGA7], 139376870 [ITGA9], 139381458 [ITGA9], 139382397 [ITGAE], 139370434 [ITGAL], 139370435 [ITGAL], 139424637 [ITGAL], 139380981 [ITGAV], 139404906 [ITGAV], 139405532 [ITGAV], 139388381 [ITGA10], 139391708 [ITGA8], 139424511 [ITGA8])
* the complex of itgb7 group + itga11b group -> flna/flnba/139416981 [FLNA]; tln2b group (tln2b, tln1, 139384466 [TLN], 139403041 [TLN], 139411623 [TLN]); 139376980 [VCL]/139381490 [VCL]/139381744 [VCL]; 139375458 [ACTN1_4] group (139375458 [ACTN1_4], 139383179 [ACTN1_4], 139383816 [ACTN1_4], 139386193 [ACTN1_4], 139404748 [ACTN1_4]); 139407838 [FERMT1]; the complex of parvb group (parvb, parvg, 139378293 [PARV], 139384954 [PARV], 139407706 [PARV], 139411441 [PARV]) + 139382447 [ILK]/139385624 [ILK]; 139373815 [PTK2] group (139373815 [PTK2], 139378532 [PTK2], 139387417 [PTK2], 139396970 [PTK2], 139398589 [PTK2], 139398609 [PTK2], 139399398 [PTK2]); 139368481 [SRC] group (139368481 [SRC], 139370676 [SRC], 139413867 [SRC], 139416755 [SRC])
* 139376980 [VCL]/139381490 [VCL]/139381744 [VCL] -> 139365174 [ACTB_G1] group (139365174 [ACTB_G1], 139365175 [ACTB_G1], 139365268 [ACTB_G1], 139365269 [ACTB_G1], 139370025 [ACTB_G1], 139396190 [ACTB_G1], 139396191 [ACTB_G1], 139396949 [ACTB_G1], 139396951 [ACTB_G1], 139421675 [ACTB_G1], 139424245 [ACTB_G1])
* tln2b group -> 139365174 [ACTB_G1] group
* flna/flnba/139416981 [FLNA] -> 139365174 [ACTB_G1] group
* the complex of parvb group + 139382447 [ILK]/139385624 [ILK] -> 139365174 [ACTB_G1] group; 139390683 [ARHGEF6]
* 139390683 [ARHGEF6] -> 139394478 [RAC2]; 139368591 [CDC42]/139389589 [CDC42]/139422259 [CDC42]
* 139368591 [CDC42]/139389589 [CDC42]/139422259 [CDC42] -> 139365174 [ACTB_G1] group (indirect effect)
* 139394478 [RAC2] -> 139365174 [ACTB_G1] group (indirect effect)
* 139375458 [ACTN1_4] group -> 139365174 [ACTB_G1] group
* 139368481 [SRC] group -> pik3cd group (pik3cd, 139375876 [PIK3CA_B_D], 139379531 [PIK3CA_B_D], 139382907 [PIK3CA_B_D], 139385608 [PIK3CA_B_D], 139386701 [PIK3CA_B_D], 139409298 [PIK3CA_B_D])
* pik3cd group -> akt3a group (akt3a, 139370502 [AKT], 139375267 [AKT], 139382258 [AKT], 139384197 [AKT], 139385622 [AKT], 139388735 [AKT], 139407184 [AKT], 139415190 [AKT], 139418706 [AKT], 139424690 [AKT]) (indirect effect)
* akt3a group -> mtor (phosphorylation)
* 139373815 [PTK2] group -> pik3cd group
* 139382447 [ILK]/139385624 [ILK] -| gsk3ba group (gsk3ba, 139373263 [GSK3B], 139403842 [GSK3B], 139413088 [GSK3B]) (phosphorylation)
* 139382447 [ILK]/139385624 [ILK] -> akt3a group (phosphorylation)
* gsk3ba group -| 139420035 [CTNNB1] (phosphorylation)
* 139420035 [CTNNB1] -> ccnd3/139384931 [CCND1] (indirect effect)
* hgfa group (hgfa, igf1, 139390984 [EGF], 139374130 [VEGFC_D], 139402528 [VEGFC_D], 139402662 [VEGFC_D], 139401892 [PDGFA], 139402056 [PDGFA], 139374264 [PGF], 139366010 [PDGFC_D], 139367341 [VEGFA], 139391224 [VEGFA], 139407190 [VEGFA]) -> erbb2 group (erbb2, flt4, igf1ra, kdr, met, pdgfra, 139367016 [EGFR], 139376202 [EGFR], 139386810 [EGFR], 139420209 [EGFR], 139366241 [FLT1], 139366977 [FLT1], 139391159 [FLT1], 139366104 [FLT4], 139405487 [FLT4], 139384630 [IGF1R], 139394389 [IGF1R], 139394411 [IGF1R], 139400755 [IGF1R], 139408271 [MET], 139409366 [PDGFRA], 139366170 [PDGFRB], 139390622 [PDGFRB], 139418694 [PDGFRB])

Genes
* 139375876: phosphatidylinositol 4,5-bisphosphate 3-kinase catalytic subunit alpha isoform-like [K00922; EC 2.7.1.153]
* 139379531: phosphatidylinositol 4,5-bisphosphate 3-kinase catalytic subunit alpha isoform [K00922; EC 2.7.1.153]
* 139382907: phosphatidylinositol 4,5-bisphosphate 3-kinase catalytic subunit beta isoform-like [K00922; EC 2.7.1.153]
* 139385608: phosphatidylinositol 4,5-bisphosphate 3-kinase catalytic subunit beta isoform-like [K00922; EC 2.7.1.153]
* 139386701: phosphatidylinositol 4,5-bisphosphate 3-kinase catalytic subunit alpha isoform-like [K00922; EC 2.7.1.153]
* 139409298: phosphatidylinositol 4,5-bisphosphate 3-kinase catalytic subunit alpha isoform isoform X1 [K00922; EC 2.7.1.153]
* pik3cd (139416540): phosphatidylinositol 4,5-bisphosphate 3-kinase catalytic subunit delta isoform isoform X1 [K00922; EC 2.7.1.153]
* 139420035: catenin beta-1 isoform X1 [K02105]
* 139373263: glycogen synthase kinase-3 beta isoform X1 [K03083; EC 2.7.11.26]
* gsk3ba (139380631): glycogen synthase kinase-3 beta isoform X1 [K03083; EC 2.7.11.26]
* 139403842: glycogen synthase kinase-3 beta-like [K03083; EC 2.7.11.26]
* 139413088: glycogen synthase kinase-3 beta-like isoform X1 [K03083; EC 2.7.11.26]
* vwf (139376660): von Willebrand factor [K03900]
* 139415796: fibrinogen alpha chain-like [K03903]
* 139379130: fibrinogen beta chain [K03904]
* 139390984: epidermal growth factor [K04357]
* 139401892: platelet-derived growth factor subunit A-like [K04359]
* 139402056: platelet-derived growth factor subunit A-like [K04359]
* 139367016: melanoma receptor tyrosine-protein kinase-like [K04361; EC 2.7.10.1]
* 139376202: epidermal growth factor receptor-like isoform X1 [K04361; EC 2.7.10.1]
* 139386810: epidermal growth factor receptor-like [K04361; EC 2.7.10.1]
* 139420209: melanoma receptor tyrosine-protein kinase-like [K04361; EC 2.7.10.1]
* pdgfra (139406699): platelet-derived growth factor receptor alpha [K04363; EC 2.7.10.1]
* 139409366: platelet-derived growth factor receptor alpha-like [K04363; EC 2.7.10.1]
* 139368591: cell division control protein 42 homolog isoform X1 [K04393]
* 139389589: cell division control protein 42 homolog [K04393]
* 139422259: cell division control protein 42 homolog [K04393]
* flna (139369016): filamin-A isoform X1 [K04437]
* 139416981: filamin-A-like [K04437]
* 139370502: RAC-gamma serine/threonine-protein kinase-like [K04456; EC 2.7.11.1]
* 139375267: RAC-alpha serine/threonine-protein kinase-like [K04456; EC 2.7.11.1]
* akt3a (139376841): RAC-gamma serine/threonine-protein kinase [K04456; EC 2.7.11.1]
* 139382258: RAC-beta serine/threonine-protein kinase [K04456; EC 2.7.11.1]
* 139384197: RAC-alpha serine/threonine-protein kinase-like isoform X1 [K04456; EC 2.7.11.1]
* 139385622: RAC-beta serine/threonine-protein kinase-like isoform X1 [K04456; EC 2.7.11.1]
* 139388735: RAC-beta serine/threonine-protein kinase-like [K04456; EC 2.7.11.1]
* 139407184: RAC-alpha serine/threonine-protein kinase isoform X1 [K04456; EC 2.7.11.1]
* 139415190: RAC-alpha serine/threonine-protein kinase isoform X1 [K04456; EC 2.7.11.1]
* 139418706: RAC-beta serine/threonine-protein kinase-like [K04456; EC 2.7.11.1]
* 139424690: RAC-gamma serine/threonine-protein kinase-like [K04456; EC 2.7.11.1]
* 139384931: G1/S-specific cyclin-D1-like [K04503]
* comp (139370940): thrombospondin 2/3/4/5 [K04659]
* 139373538: thrombospondin 2/3/4/5 [K04659]
* 139376892: thrombospondin 2/3/4/5 [K04659]
* 139381332: thrombospondin 2/3/4/5 [K04659]
* 139381962: thrombospondin 2/3/4/5 [K04659]
* 139391666: thrombospondin 2/3/4/5 [K04659]
* 139391731: thrombospondin 2/3/4/5 [K04659]
* 139408875: thrombospondin 2/3/4/5 [K04659]
* 139411007: thrombospondin 2/3/4/5 [K04659]
* 139411368: thrombospondin 2/3/4/5 [K04659]
* 139422780: thrombospondin 2/3/4/5 [K04659]
* 139424557: thrombospondin 2/3/4/5 [K04659]
* erbb2 (139368263): receptor tyrosine-protein kinase erbB-2 [K05083; EC 2.7.10.1]
* igf1ra (139371644): insulin-like growth factor 1a receptor [K05087; EC 2.7.10.1]
* 139384630: insulin-like growth factor 1 receptor [K05087; EC 2.7.10.1]
* 139394389: insulin-like growth factor 1 receptor [K05087; EC 2.7.10.1]
* 139394411: insulin-like growth factor 1 receptor [K05087; EC 2.7.10.1]
* 139400755: insulin-like growth factor 1 receptor [K05087; EC 2.7.10.1]
* 139366170: platelet-derived growth factor receptor beta-like isoform X1 [K05089; EC 2.7.10.1]
* 139390622: platelet-derived growth factor receptor beta-like isoform X1 [K05089; EC 2.7.10.1]
* 139418694: platelet-derived growth factor receptor beta-like [K05089; EC 2.7.10.1]
* 139366241: vascular endothelial growth factor receptor kdr-like [K05096; EC 2.7.10.1]
* 139366977: vascular endothelial growth factor receptor 1-like isoform X1 [K05096; EC 2.7.10.1]
* 139391159: vascular endothelial growth factor receptor kdr-like [K05096; EC 2.7.10.1]
* 139366104: vascular endothelial growth factor receptor 3-like [K05097; EC 2.7.10.1]
* flt4 (139390652): vascular endothelial growth factor receptor 3 [K05097; EC 2.7.10.1]
* 139405487: vascular endothelial growth factor receptor 3-like isoform X1 [K05097; EC 2.7.10.1]
* kdr (139406701): vascular endothelial growth factor receptor 2 isoform X1 [K05098; EC 2.7.10.1]
* met (139375219): hepatocyte growth factor receptor [K05099; EC 2.7.10.1]
* 139408271: hepatocyte growth factor receptor-like [K05099; EC 2.7.10.1]
* 139367341: vascular endothelial growth factor A-A isoform X1 [K05448]
* 139391224: vascular endothelial growth factor A-like isoform X1 [K05448]
* 139407190: vascular endothelial growth factor A-like isoform X1 [K05448]
* 139374130: vascular endothelial growth factor C-like [K05449]
* 139402528: vascular endothelial growth factor D-like [K05449]
* 139402662: vascular endothelial growth factor D-like [K05449]
* 139366010: platelet-derived growth factor C-like [K05450]
* igf1 (139378555): insulin-like growth factor I isoform X1 [K05459]
* hgfa (139392823): hepatocyte growth factor a [K05460]
* 139367029: laminin, alpha 1/2 [K05637]
* lama2 (139407080): laminin, alpha 1/2 [K05637]
* 139420193: laminin, alpha 1/2 [K05637]
* 139385097: B-cadherin-like [K05689]
* 139411380: B-cadherin-like [K05689]
* 139411381: B-cadherin-like [K05689]
* 139365174: actin, non-muscle 6.2 [K05692]
* 139365175: actin, non-muscle 6.2 [K05692]
* 139365268: actin, cytoplasmic 1 [K05692]
* 139365269: actin, cytoplasmic 1-like [K05692]
* 139370025: actin, cytoplasmic 1-like [K05692]
* 139396190: actin, non-muscle 6.2 [K05692]
* 139396191: actin, non-muscle 6.2 isoform X1 [K05692]
* 139396949: actin, non-muscle 6.2 [K05692]
* 139396951: actin, non-muscle 6.2 [K05692]
* 139421675: actin, cytoplasmic 1 [K05692]
* 139424245: actin, cytoplasmic 1-like [K05692]
* 139375458: alpha-actinin-1-like isoform X1 [K05699]
* 139383179: alpha-actinin-4 isoform X1 [K05699]
* 139383816: alpha-actinin-1 isoform X1 [K05699]
* 139386193: alpha-actinin-4-like isoform X1 [K05699]
* 139404748: alpha-actinin-1 [K05699]
* 139376980: vinculin-like [K05700]
* 139381490: vinculin [K05700]
* 139381744: vinculin-like isoform X1 [K05700]
* 139368481: proto-oncogene tyrosine-protein kinase Src-like isoform X1 [K05704; EC 2.7.10.2]
* 139370676: proto-oncogene tyrosine-protein kinase Src-like isoform X1 [K05704; EC 2.7.10.2]
* 139413867: proto-oncogene tyrosine-protein kinase Src-like [K05704; EC 2.7.10.2]
* 139416755: proto-oncogene tyrosine-protein kinase Src isoform X1 [K05704; EC 2.7.10.2]
* fn1a (139380990): fibronectin 1 [K05717]
* 139412807: fibronectin 1 [K05717]
* 139370434: integrin alpha-X-like [K05718]
* 139370435: integrin alpha-X-like [K05718]
* 139424637: integrin alpha-L-like [K05718]
* 139367245: integrin beta-1-like isoform X1 [K05719]
* 139376028: integrin beta-1-like [K05719]
* 139386496: integrin beta-1-like isoform X1 [K05719]
* 139420413: integrin beta-1-like [K05719]
* 139373815: focal adhesion kinase 1-like isoform X1 [K05725; EC 2.7.10.2]
* 139378532: focal adhesion kinase 1-like [K05725; EC 2.7.10.2]
* 139387417: focal adhesion kinase 1-like isoform X1 [K05725; EC 2.7.10.2]
* 139396970: focal adhesion kinase 1-like [K05725; EC 2.7.10.2]
* 139398589: focal adhesion kinase 1-like [K05725; EC 2.7.10.2]
* 139398609: focal adhesion kinase 1-like [K05725; EC 2.7.10.2]
* 139399398: focal adhesion kinase 1-like isoform X1 [K05725; EC 2.7.10.2]
* 139390683: rho guanine nucleotide exchange factor 6-like isoform X1 [K05729]
* 139364584: collagen type I alpha [K06236]
* 139373782: collagen type I alpha [K06236]
* col1a1b (139376794): collagen type I alpha [K06236]
* 139381400: collagen type I alpha [K06236]
* 139392337: collagen type I alpha [K06236]
* 139421079: collagen type I alpha [K06236]
* 139376714: collagen type IV alpha [K06237]
* 139378814: collagen type IV alpha [K06237]
* 139378815: collagen type IV alpha [K06237]
* 139380657: collagen type IV alpha [K06237]
* 139380658: collagen type IV alpha [K06237]
* col4a4 (139382213): collagen type IV alpha [K06237]
* 139387545: collagen type IV alpha [K06237]
* col4a3 (139392534): collagen type IV alpha [K06237]
* 139404200: collagen type IV alpha [K06237]
* 139404215: collagen type IV alpha [K06237]
* 139415894: collagen type IV alpha [K06237]
* 139415895: collagen type IV alpha [K06237]
* col6a2 (139375769): collagen type VI alpha [K06238]
* col6a1 (139375770): collagen type VI alpha [K06238]
* 139380209: collagen type VI alpha [K06238]
* 139380400: collagen type VI alpha [K06238]
* 139380933: collagen type VI alpha [K06238]
* 139386620: collagen type VI alpha [K06238]
* 139386827: collagen type VI alpha [K06238]
* 139387371: collagen type VI alpha [K06238]
* 139396272: collagen type VI alpha [K06238]
* 139396590: collagen type VI alpha [K06238]
* 139397341: collagen type VI alpha [K06238]
* 139401495: collagen type VI alpha [K06238]
* 139420335: collagen type VI alpha [K06238]
* 139420341: collagen type VI alpha [K06238]
* 139420348: collagen type VI alpha [K06238]
* 139420353: collagen type VI alpha [K06238]
* 139420360: collagen type VI alpha [K06238]
* 139370816: laminin subunit beta-3-like [K06244]
* lamb4 (139407948): laminin, beta 4 [K06245]
* lamc2 (139376060): laminin subunit gamma-2 [K06246]
* 139409644: laminin subunit gamma-3-like [K06247]
* 139373468: tenascin-like isoform X1 [K06252]
* tnr (139376075): tenascin-R [K06252]
* tnca (139408550): tenascin isoform X1 [K06252]
* tln2b (139372011): talin [K06271]
* 139384466: talin [K06271]
* 139403041: talin [K06271]
* tln1 (139408319): talin [K06271]
* 139411623: talin [K06271]
* 139382447: scaffold protein ILK-like [K06272; EC 2.7.11.1]
* 139385624: scaffold protein ILK [K06272; EC 2.7.11.1]
* parvb (139370276): beta-parvin isoform X1 [K06275]
* parvg (139370292): gamma-parvin [K06275]
* 139378293: LOW QUALITY PROTEIN: parvin, alpha a [K06275]
* 139384954: alpha-parvin [K06275]
* 139407706: alpha-parvin-like [K06275]
* 139411441: alpha-parvin-like [K06275]
* itgam.3 (139368288): integrin alpha-M isoform X1 [K06461]
* 139380378: integrin beta-2-like isoform X1 [K06464]
* 139396614: integrin beta-2-like [K06464]
* itga2b (139421063): integrin alpha-IIb [K06476]
* 139408893: integrin alpha-1-like isoform X1 [K06480]
* 139422752: integrin alpha-1-like isoform X1 [K06480]
* 139408895: integrin alpha-2-like [K06481]
* 139421880: integrin alpha-2-like [K06481]
* itga3b (139368108): integrin alpha-3b [K06482]
* 139421072: integrin alpha-3-like [K06482]
* itga4 (139380794): integrin alpha-4 [K06483]
* 139401692: integrin alpha-4-like [K06483]
* 139413135: integrin alpha-4-like [K06483]
* 139368516: integrin alpha-5 [K06484]
* 139370732: integrin alpha-5-like [K06484]
* 139413818: integrin alpha-5-like [K06484]
* 139416712: integrin alpha-5-like [K06484]
* 139366435: integrin alpha-6-like [K06485]
* 139376283: integrin alpha-6-like isoform X1 [K06485]
* 139380447: integrin alpha-6-like isoform X1 [K06485]
* 139386598: integrin alpha-6-like [K06485]
* itga6a (139398144): integrin alpha-6 isoform X1 [K06485]
* 139380981: integrin alpha-V-like isoform X1 [K06487]
* 139404906: integrin alpha-V-like [K06487]
* 139405532: integrin alpha-V-like [K06487]
* 139364650: integrin beta-3-like [K06493]
* 139368210: integrin beta-3-like isoform X1 [K06493]
* 139422198: integrin beta-3-like [K06493]
* 139382397: integrin alpha-E [K06524]
* 139367917: integrin beta-4-like isoform X1 [K06525]
* 139376642: integrin beta-4-like isoform X1 [K06525]
* 139366179: vascular cell adhesion protein 1-like isoform X1 [K06527]
* 139366519: vascular cell adhesion protein 1-like [K06527]
* 139375843: vascular cell adhesion protein 1-like [K06527]
* 139409038: vascular cell adhesion protein 1-like [K06527]
* 139371446: integrin alpha-7-like [K06583]
* 139413874: integrin alpha-7-like isoform X1 [K06583]
* 139391708: integrin alpha-8-like [K06584]
* 139424511: integrin alpha-8-like [K06584]
* 139376870: integrin alpha-9-like [K06585]
* 139381458: integrin alpha-9-like [K06585]
* 139388381: integrin alpha-10-like [K06586]
* itga10 (139421026): integrin alpha-10 [K06586]
* itga11b (139368651): integrin alpha-11 isoform X1 [K06587]
* 139403924: integrin alpha-11-like [K06587]
* 139411725: integrin alpha-11-like [K06587]
* 139380855: integrin beta-5-like isoform X1 [K06588]
* 139400740: integrin beta-5 [K06588]
* 139373207: integrin beta-6-like isoform X1 [K06589]
* 139413028: integrin beta-6-like [K06589]
* itgb7 (139371094): integrin beta-7 [K06590]
* 139413519: integrin beta-7-like [K06590]
* 139416875: integrin beta-7-like isoform X1 [K06590]
* itgb8 (139373670): integrin beta-8 [K06591]
* 139392095: integrin beta-8-like [K06591]
* 139403843: fibrillin 1 [K06825]
* 139403872: fibrillin 1 [K06825]
* mtor (139416417): serine/threonine-protein kinase mTOR isoform X1 [K07203; EC 2.7.11.1]
* 139394478: ras-related C3 botulinum toxin substrate 2-like [K07860]
* 139368774: collagen type IX alpha [K08131]
* 139370398: collagen type IX alpha [K08131]
* 139372347: collagen type IX alpha [K08131]
* 139373703: collagen type IX alpha [K08131]
* col9a1b (139381310): collagen type IX alpha [K08131]
* 139391898: collagen type IX alpha [K08131]
* 139391921: collagen type IX alpha [K08131]
* 139396368: collagen type IX alpha [K08131]
* 139396827: collagen type IX alpha [K08131]
* 139416290: collagen type IX alpha [K08131]
* 139418155: collagen type IX alpha [K08131]
* 139424587: collagen type IX alpha [K08131]
* ccnd3 (139414336): G1/S-specific cyclin-D3 [K10152]
* tgfb1a (139382739): transforming growth factor, beta 1a [K13375]
* 139375245: thrombospondin 1 [K16857]
* 139384062: thrombospondin 1 [K16857]
* 139407397: thrombospondin 1 [K16857]
* 139414907: thrombospondin 1 [K16857]
* 139374264: placenta growth factor-like [K16859]
* 139407838: fermitin family homolog 1-like isoform X1 [K17082]
* 139402212: collagen alpha-1(II) chain-like isoform X1 [K19719]
* 139386133: FRAS1-related extracellular matrix protein 2-like [K23380]
* frem2a (139388240): FRAS1-related extracellular matrix protein 2a [K23380]
* frem1b (139409019): FRAS1-related extracellular matrix protein 1b [K23380]
* flnba (139413935): filamin-B isoform X1 [K27392]
